One subsystem of Gut microbiome atlas model msp_1488, a genome-scale metabolic model of unclassified Bacteroidales (metagenomic species pangenome msp_1488): 5 reactions.
The model file names no subsystems; reactions are grouped by the subsystem or pathway that their identifiers have in BiGG, VMH, KEGG or MetaCyc, so a group may be only a fragment of its pathway.

1. gamma-Amino-gamma-cyanobutanoate aminohydrolase, EC 3.5.5.1
   NH3 + L-Glutamate -> 2 H2O + H+ + 4-Amino-4-cyanobutanoic acid  (cytosol)

2. amygdalin beta-glucosidase, EC 3.2.1.117
   H2O + (R)-Amygdalin -> D-Glucose + (R)-Prunasin  (cytosol)

3. (R)-Prunasin beta-D-glucohydrolase, EC 3.2.1.118
   H2O + (R)-Prunasin -> D-Glucose + Mandelonitrile  (cytosol)

4. alpha-Aminopropiononitrile aminohydrolase, EC 3.5.5.1
   NH3 + Alanine -> 2 H2O + H+ + alpha-Aminopropiononitrile  (cytosol)

5. nitrilase, EC 3.5.5.1
   NH3 + L-Alanine -> 2 H2O + H+ + alpha-Aminopropiononitrile  (cytosol)

Subsystem: Cyanoamino acid metabolism